Organism: Homo sapiens

Components:
1. NRIP1 (Nuclear receptor-interacting protein 1, UniProt P48552)
2. SNAP25 (Synaptosomal-associated protein 25, UniProt P60880)
3. DOC2A (Double C2-like domain-containing protein alpha, UniProt Q14183)
4. CTF1 (Cardiotrophin-1, UniProt Q16619)
5. CROCC (Rootletin, UniProt Q5TZA2)
6. TRIM46 (Tripartite motif-containing protein 46, UniProt Q7Z4K8)
7. ZC3H12C (Probable ribonuclease ZC3H12C, UniProt Q9C0D7)
8. MALT1 (Mucosa-associated lymphoid tissue lymphoma translocation protein 1, UniProt Q9UDY8)
9. GNE (Bifunctional UDP-N-acetylglucosamine 2-epimerase/N-acetylmannosamine kinase, UniProt Q9Y223)

hu.MAP: huMAP3_13271.1
Evidence: machine learning method evidence used in automatic assertion (ECO:0008004)

Complex: Predicted complex CROCC-CTF1-DOC2A-GNE and others
Complex Portal accession: CPX-22256